# Folate biosynthesis - Legionella geestiana
KEGG pathway lgt00790
Organism: Legionella geestiana (Prokaryotes > Bacteria > other Gammaproteobacteria > Legionella)
Derived from the reference map by orthology, which does not show that the pathway is active here.
Class: Metabolism > Metabolism of cofactors and vitamins

[PreQ1 biosynthesis, GTP => 7-Aminomethyl-7-deazaguanine (module M00988, complete in this genome)]
Step 1: GTP => Formamidopyrimidine nucleoside triphosphate. GTP + H2O <=> Formamidopyrimidine nucleoside triphosphate (R00428, EC 3.5.4.16). Catalysed by GTP cyclohydrolase IA: folE (E4T54_04640).
Step 2: Formamidopyrimidine nucleoside triphosphate => 2,5-Diaminopyrimidine nucleoside triphosphate. Formamidopyrimidine nucleoside triphosphate + H2O <=> 2,5-Diaminopyrimidine nucleoside triphosphate + Formate (R05046, EC 3.5.4.16). Catalysed by GTP cyclohydrolase IA: folE.
Step 3: 2,5-Diaminopyrimidine nucleoside triphosphate <=> 2,5-Diamino-6-(5'-triphosphoryl-3',4'-trihydroxy-2'-oxopentyl)-amino-4-oxopyrimidine (R05048, EC 3.5.4.16). Catalysed by GTP cyclohydrolase IA: folE.
Step 4: 2,5-Diamino-6-(5'-triphosphoryl-3',4'-trihydroxy-2'-oxopentyl)-amino-4-oxopyrimidine => 7,8-Dihydroneopterin 3'-triphosphate. 7,8-Dihydroneopterin 3'-triphosphate + H2O <=> 2,5-Diamino-6-(5'-triphosphoryl-3',4'-trihydroxy-2'-oxopentyl)-amino-4-oxopyrimidine (R04639, EC 3.5.4.16). Catalysed by GTP cyclohydrolase IA: folE.
Step 5: 7,8-Dihydroneopterin 3'-triphosphate => 6-Carboxy-5,6,7,8-tetrahydropterin. 7,8-Dihydroneopterin 3'-triphosphate + H2O <=> 6-Carboxy-5,6,7,8-tetrahydropterin + Acetaldehyde + Triphosphate (R09959, EC 4.1.2.50). Catalysed by 6-pyruvoyltetrahydropterin/6-carboxytetrahydropterin synthase: E4T54_06415.
Step 6: 6-Carboxy-5,6,7,8-tetrahydropterin => 7-Carboxy-7-carbaguanine. 6-Carboxy-5,6,7,8-tetrahydropterin <=> 7-Carboxy-7-carbaguanine + Ammonia (R10002, EC 4.3.99.3). Catalysed by 7-carboxy-7-deazaguanine synthase: queE (E4T54_08140).
Step 7: 7-Carboxy-7-carbaguanine => 7-Cyano-7-carbaguanine. 2 ATP + Ammonia + 7-Carboxy-7-carbaguanine <=> 2 AMP + 2 Diphosphate + 7-Cyano-7-carbaguanine (R09978, EC 6.3.4.20). Catalysed by 7-cyano-7-deazaguanine synthase: queC (E4T54_06470).
Step 8: 7-Cyano-7-carbaguanine => 7-Aminomethyl-7-carbaguanine. 7-Aminomethyl-7-carbaguanine + 2 NADP+ <=> 7-Cyano-7-carbaguanine + 2 NADPH + 2 H+ (R07605, EC 1.7.1.13). Catalysed by 7-cyano-7-deazaguanine reductase: queF (E4T54_09845).

[Tetrahydrofolate biosynthesis, GTP => THF (module M00126, partly present)]
Step 1: GTP => Formamidopyrimidine nucleoside triphosphate. Reaction R00428 (folE), as in step 1 of module M00988.
Step 2: Formamidopyrimidine nucleoside triphosphate => 2,5-Diaminopyrimidine nucleoside triphosphate. Reaction R05046 (folE), as in step 2 of module M00988.
Step 3: 2,5-Diaminopyrimidine nucleoside triphosphate => 2,5-Diamino-6-(5'-triphosphoryl-3',4'-trihydroxy-2'-oxopentyl)-amino-4-oxopyrimidine. Reaction R05048 (folE), as in step 3 of module M00988.
Step 4: 2,5-Diamino-6-(5'-triphosphoryl-3',4'-trihydroxy-2'-oxopentyl)-amino-4-oxopyrimidine => 7,8-Dihydroneopterin 3'-triphosphate. Reaction R04639 (folE), as in step 4 of module M00988.
Step 5: 7,8-Dihydroneopterin 3'-triphosphate => Dihydroneopterin phosphate. Reaction R04638. No gene is listed for this step.
Step 6: Dihydroneopterin phosphate => 7,8-Dihydroneopterin. Reaction R04621. No gene is listed for this step.
Step 7: 7,8-Dihydroneopterin => 6-(Hydroxymethyl)-7,8-dihydropterin. 7,8-Dihydroneopterin <=> Glycolaldehyde + 6-(Hydroxymethyl)-7,8-dihydropterin (R03504, EC 4.1.2.25). Catalysed by 7,8-dihydroneopterin aldolase/epimerase/oxygenase: E4T54_08250.
Step 8: 6-(Hydroxymethyl)-7,8-dihydropterin => 6-Hydroxymethyl-7,8-dihydropterin diphosphate. ATP + 6-(Hydroxymethyl)-7,8-dihydropterin <=> AMP + 6-Hydroxymethyl-7,8-dihydropterin diphosphate (R03503, EC 2.7.6.3). Catalysed by 2-amino-4-hydroxy-6-hydroxymethyldihydropteridine diphosphokinase: folK (E4T54_02285).
Step 9: From the product of step 7: 6-(Hydroxymethyl)-7,8-dihydropterin => Dihydropteroate. 6-(Hydroxymethyl)-7,8-dihydropterin + 4-Aminobenzoate <=> Dihydropteroate + H2O (R03066, EC 2.5.1.15). Catalysed by dihydropteroate synthase: folP (E4T54_04785).
Step 10: From the product of step 8: 6-Hydroxymethyl-7,8-dihydropterin diphosphate => Dihydropteroate. 6-Hydroxymethyl-7,8-dihydropterin diphosphate + 4-Aminobenzoate <=> Diphosphate + Dihydropteroate (R03067, EC 2.5.1.15). Catalysed by dihydropteroate synthase: folP.
Step 11: Dihydropteroate => Dihydrofolate. ATP + Dihydropteroate + L-Glutamate <=> ADP + Orthophosphate + Dihydrofolate (R02237, EC 6.3.2.12, 6.3.2.17). Catalysed by dihydrofolate synthase / folylpolyglutamate synthase: E4T54_02045.
Step 12: Dihydrofolate <=> Tetrahydrofolate. Tetrahydrofolate + NAD+ <=> Dihydrofolate + NADH + H+ (R00936, EC 1.5.1.3). Catalysed by dihydrofolate reductase: E4T54_07390. Alternatively: Tetrahydrofolate + NADP+ <=> Dihydrofolate + NADPH + H+ (R00939, EC 1.5.1.3). Catalysed by dihydrofolate reductase: E4T54_07390.

[Further reactions]
- GTP => 2,5-Diamino-6-(5-phospho-D-ribosylamino)pyrimidin-4(3H)-one. GTP + 4 H2O <=> Formate + 2,5-Diamino-6-(5-phospho-D-ribosylamino)pyrimidin-4(3H)-one + 2 Orthophosphate (R00425, EC 3.5.4.25). Catalysed by 3,4-dihydroxy 2-butanone 4-phosphate synthase / GTP cyclohydrolase II: E4T54_02880.
- 7,8-Dihydroneopterin 3'-triphosphate => 6-Pyruvoyltetrahydropterin. 7,8-Dihydroneopterin 3'-triphosphate <=> 6-Pyruvoyltetrahydropterin + Triphosphate (R04286, EC 4.2.3.12). Catalysed by 6-pyruvoyltetrahydropterin/6-carboxytetrahydropterin synthase: E4T54_06415.
- 7,8-Dihydroneopterin => 7,8-Dihydroxanthopterin. 7,8-Dihydroneopterin + Oxygen <=> 7,8-Dihydroxanthopterin + Formate + Glycolaldehyde (R11037, EC 1.13.11.81). Catalysed by 7,8-dihydroneopterin aldolase/epimerase/oxygenase: E4T54_08250.
- 7,8-Dihydroneopterin <=> 7,8-Dihydromonapterin (R11073, EC 5.1.99.8). Catalysed by 7,8-dihydroneopterin aldolase/epimerase/oxygenase: E4T54_08250.
- Dihydrofolate <=> Folate. Dihydrofolate + NAD+ <=> Folate + NADH + H+ (R02235, EC 1.5.1.3). Catalysed by dihydrofolate reductase: E4T54_07390.
- Folate => Tetrahydrofolate. Tetrahydrofolate + 2 NAD+ <=> Folate + 2 NADH + 2 H+ (R00937, EC 1.5.1.3). Catalysed by dihydrofolate reductase: E4T54_07390.
- Tetrahydrofolate <=> THF-L-glutamate. ATP + Tetrahydrofolate + L-Glutamate <=> ADP + Orthophosphate + THF-L-glutamate (R00942, EC 6.3.2.17). Catalysed by dihydrofolate synthase / folylpolyglutamate synthase: E4T54_02045.
- Folate => Tetrahydrofolate. Tetrahydrofolate + 2 NADP+ <=> Folate + 2 NADPH + 2 H+ (R00940, EC 1.5.1.3). Catalysed by dihydrofolate reductase: E4T54_07390.
- Dihydrofolate <=> Folate. Dihydrofolate + NADP+ <=> Folate + NADPH + H+ (R02236, EC 1.5.1.3). Catalysed by dihydrofolate reductase: E4T54_07390.
- Tetrahydrobiopterin => 4a-Hydroxytetrahydrobiopterin. L-Phenylalanine + Tetrahydrobiopterin + Oxygen <=> L-Tyrosine + 4a-Hydroxytetrahydrobiopterin (R07211, EC 1.14.16.1). Catalysed by phenylalanine-4-hydroxylase: E4T54_03685, phhA (E4T54_09895).
- 4a-Hydroxytetrahydrobiopterin => Dihydrobiopterin. 4a-Hydroxytetrahydrobiopterin <=> Dihydrobiopterin + H2O (R04734, EC 4.2.1.96). Catalysed by 4a-hydroxytetrahydrobiopterin dehydratase: E4T54_11060.
- 7,8-Dihydrobiopterin => Tetrahydrobiopterin. Tetrahydrobiopterin + NADP+ <=> 7,8-Dihydrobiopterin + NADPH + H+ (R11765, EC 1.5.1.3, 1.5.1.33). Catalysed by dihydrofolate reductase: E4T54_07390; pteridine reductase: E4T54_06425.
- Chorismate => 4-Amino-4-deoxychorismate. Chorismate + L-Glutamine <=> 4-Amino-4-deoxychorismate + L-Glutamate (R01716, EC 2.6.1.85). Catalysed by para-aminobenzoate synthetase component II: E4T54_05260; para-aminobenzoate synthetase component I: pabB (E4T54_05255).
- 4-Amino-4-deoxychorismate => 4-Aminobenzoate. 4-Amino-4-deoxychorismate <=> 4-Aminobenzoate + Pyruvate (R05553, EC 4.1.3.38). Catalysed by 4-amino-4-deoxychorismate lyase: E4T54_07880.
- Biopterin => Tetrahydrobiopterin. Tetrahydrobiopterin + 2 NADP+ <=> Biopterin + 2 NADPH + 2 H+ (R01812, EC 1.5.1.33). Catalysed by pteridine reductase: E4T54_06425.
- Biopterin => 7,8-Dihydrobiopterin. 7,8-Dihydrobiopterin + NADP+ <=> Biopterin + NADPH + H+ (R12644, EC 1.5.1.33). Catalysed by pteridine reductase: E4T54_06425.
- THF-polyglutamate <=> THF-polyglutamate. ATP + THF-polyglutamate(n) + L-Glutamate <=> ADP + Orthophosphate + THF-polyglutamate(n+1) (R04241, EC 6.3.2.17). Catalysed by dihydrofolate synthase / folylpolyglutamate synthase: E4T54_02045.

[Modules complete in this genome]
- PreQ1 biosynthesis, GTP => 7-Aminomethyl-7-deazaguanine (M00988)
